XMP biosynthesis via de novo pathway in Enterococcus aquimarinus

Class: Purine metabolism. Proteins placed by automatic annotation (unreviewed entries).

Sub-pathway: XMP from IMP
Step 1 of 1: IMP dehydrogenase (EC 1.1.1.205). Genes: guaB (RU93_GL001791, A0A1L8QTS5)
  IMP + NAD(+) + H2O = XMP + NADH + H(+) [RHEA:11708]
